Organism: Marchantia polymorpha
Source: MapMan bin assignment (PLAZA 5.0)

Genes assigned to this bin (1):
- Mapoly0005s0254

MapMan bin: Protein homeostasis > ubiquitin-proteasome system > 26S proteasome > 20S core particle > beta-type components > component beta type-2
Identifier: 19.2.5.1.2.2
Parent bin: Protein homeostasis > ubiquitin-proteasome system > 26S proteasome > 20S core particle > beta-type components
